One subsystem of Gut microbiome atlas model msp_1844, a genome-scale metabolic model of unclassified Phascolarctobacterium (metagenomic species pangenome msp_1844): 11 reactions.
The model file names no subsystems; reactions are grouped by the subsystem or pathway that their identifiers have in BiGG, VMH, KEGG or MetaCyc, so a group may be only a fragment of its pathway.

reaction | equation | compartment | EC | gene rule | PMID
ATP:glycerone phosphotransferase | ATP + Glycerone → ADP + Glycerone-phosphate | cytosol | 2.7.1.29 | - | -
Glycerol:NAD+ oxidoreductase | NADH + H+ + Glycerone → NAD + Glycerol | cytosol | 1.1.1.6 | - | -
ATP:glycerol 3-phosphotransferase | ATP + Glycerol → ADP + Glycerol-3-phosphate | cytosol | 2.7.1.30 | - | -
acyl-CoA:sn-glycerol-3-phosphate 1-O-acyltransferase | Glycerol-3-phosphate + Acyl-CoA → CoA + 1-Acyl-sn-glycerol 3-phosphate | cytosol | 2.3.1.15 | - | -
1-acylglycerol-3-phosphate O-acyltransferase | 1-Acyl-sn-glycerol 3-phosphate + Acyl-CoA → CoA + 1,2-diacyl-sn-glycerol 3-phosphate | cytosol | 2.3.1.51 | - | -
Glycerol-ester acylhydrolase | H2O + Glyceride → Carboxylic acid + H+ + Glycerol | cytosol | 3.1.1.23, 3.1.1.79 | - | -
D-Glyceraldehyde:NAD+ oxidoreductase | H2O + NAD + D-Glyceraldehyde → NADH + 2 H+ + Glycerate | cytosol | 1.2.1.3 | - | -
ATP:1,2-diacylglycerol 3-phosphotransferase | ATP + 1,2-Diacyl-sn-glycerol → ADP + 1,2-diacyl-sn-glycerol 3-phosphate | cytosol | 2.7.1.107 | - | -
UDPglucose:1,2-diacylglycerol 3-D-glucosyltransferase | UDP-glucose + 1,2-Diacyl-sn-glycerol ⇌ UDP + Glcbeta1->3acyl2Gro | cytosol | 2.4.1.157 | - | -
Diglucosyl diacylglycerol synthase | UDP-glucose + Glcbeta1->3acyl2Gro ⇌ UDP + Diglucosyl-diacylglycerol | cytosol | 2.4.1.- | - | -
Phosphatidylglycerol:membrane-derived-oligosaccharide-D-glucose | Phosphatidylglycerol + Diglucosyl-diacylglycerol ⇌ 1,2-Diacyl-sn-glycerol + Glycerophosphoglycoglycerolipid | cytosol | 2.7.8.20 | - | -

Subsystem: Glycerolipid metabolism